Organism: Senegalimassilia anaerobia. Proteins placed by automatic annotation (unreviewed entries).

Other members. Genes: efp (C1880_04935, A0A369LAV8)

Pathway: polypeptide chain elongation (protein biosynthesis) in Senegalimassilia anaerobia.
